L-glutamate biosynthesis via GLT pathway in Exophiala oligosperma

Class: Amino-acid biosynthesis. Proteins placed by automatic annotation (unreviewed entries).

Sub-pathway: L-glutamate from 2-oxoglutarate and L-glutamine (NAD(+) route)
Step 1 of 1: glutamate synthase (NADH) (EC 1.4.1.14). Genes: PV06_01570 (A0A0D2ED14)
  2 L-glutamate + NAD(+) = L-glutamine + 2-oxoglutarate + NADH + H(+) [RHEA:13753]
